Organism: Vanilla planifolia
Source: MapMan bin assignment (PLAZA 5.0)

Genes assigned to this bin (3):
- HPP92_006810
- HPP92_025138
- HPP92_026084

MapMan bin: Protein biosynthesis > ribosome biogenesis > large ribosomal subunit (LSU) > LSU proteome > component RPL40
Identifier: 17.1.2.1.43
Parent bin: Protein biosynthesis > ribosome biogenesis > large ribosomal subunit (LSU) > LSU proteome
